L-histidine biosynthesis in Tabrizicola piscis

Class: Amino-acid biosynthesis. Proteins placed by automatic annotation (unreviewed entries).

Sub-pathway: L-histidine from 5-phospho-alpha-D-ribose 1-diphosphate
Step 1 of 9: ATP phosphoribosyltransferase (EC 2.4.2.17). Genes: EI545_13140 (A0A3S8U7W9)
  1-(5-phospho-beta-D-ribosyl)-ATP + diphosphate = 5-phospho-alpha-D-ribose 1-diphosphate + ATP [RHEA:18473]
Step 2 of 9: phosphoribosyl-ATP diphosphatase (EC 3.6.1.31). Genes: hisE (EI545_16670, A0A3S8U9A8)
  1-(5-phospho-beta-D-ribosyl)-ATP + H2O = 1-(5-phospho-beta-D-ribosyl)-5'-AMP + diphosphate + H(+) [RHEA:22828]
Step 3 of 9: phosphoribosyl-AMP cyclohydrolase (EC 3.5.4.19); phosphoribosyl-ATP diphosphatase (EC 3.6.1.31). Genes: hisI (EI545_01135, A0A3S8U200)
  1-(5-phospho-beta-D-ribosyl)-5'-AMP + H2O = 1-(5-phospho-beta-D-ribosyl)-5-[(5-phospho-beta-D-ribosylamino)methylideneamino]imidazole-4-carboxamide [RHEA:20049]
  1-(5-phospho-beta-D-ribosyl)-ATP + H2O = 1-(5-phospho-beta-D-ribosyl)-5'-AMP + diphosphate + H(+) [RHEA:22828]
Step 4 of 9: 1-(5-phosphoribosyl)-5-[(5-phosphoribosylamino)methylideneamino]imidazole-4-carboxamide isomerase (EC 5.3.1.16). Genes: hisA (EI545_16680, A0A3S8U9L9)
  1-(5-phospho-beta-D-ribosyl)-5-[(5-phospho-beta-D-ribosylamino)methylideneamino]imidazole-4-carboxamide = 5-[(5-phospho-1-deoxy-D-ribulos-1-ylimino)methylamino]-1-(5-phospho-beta-D-ribosyl)imidazole-4-carboxamide [RHEA:15469]
Step 5 of 9: imidazole glycerol-phosphate synthase (EC 4.3.2.10). Genes: hisF (EI545_16675, A0A3S8U9P8)
  5-[(5-phospho-1-deoxy-D-ribulos-1-ylimino)methylamino]-1-(5-phospho-beta-D-ribosyl)imidazole-4-carboxamide + L-glutamine = D-erythro-1-(imidazol-4-yl)glycerol 3-phosphate + 5-amino-1-(5-phospho-beta-D-ribosyl)imidazole-4-carboxamide + L-glutamate + H(+) [RHEA:24793]
Step 5 of 9: imidazole glycerol-phosphate synthase (EC 4.3.2.10); glutaminase (EC 3.5.1.2). Genes: hisH (EI545_16700, A0A3S8U9R2)
  5-[(5-phospho-1-deoxy-D-ribulos-1-ylimino)methylamino]-1-(5-phospho-beta-D-ribosyl)imidazole-4-carboxamide + L-glutamine = D-erythro-1-(imidazol-4-yl)glycerol 3-phosphate + 5-amino-1-(5-phospho-beta-D-ribosyl)imidazole-4-carboxamide + L-glutamate + H(+) [RHEA:24793]
  L-glutamine + H2O = L-glutamate + NH4(+) [RHEA:15889]
Step 6 of 9: imidazoleglycerol-phosphate dehydratase (EC 4.2.1.19). Genes: hisB (EI545_16705, A0A3S8U9T6)
  D-erythro-1-(imidazol-4-yl)glycerol 3-phosphate = 3-(imidazol-4-yl)-2-oxopropyl phosphate + H2O [RHEA:11040]
Step 7 of 9: histidinol-phosphate transaminase (EC 2.6.1.9). Genes: hisC (EI545_13215, A0A3S8U865)
  L-histidinol phosphate + 2-oxoglutarate = 3-(imidazol-4-yl)-2-oxopropyl phosphate + L-glutamate [RHEA:23744]
Step 8 of 9: histidinol-phosphatase (EC 3.1.3.15). Genes: hisN (EI545_15630, A0A3S8U8U3)
  L-histidinol phosphate + H2O = L-histidinol + phosphate [RHEA:14465]
Step 9 of 9: histidinol dehydrogenase (EC 1.1.1.23). Genes: hisD (EI545_06305, A0A3S8U4J1)
  L-histidinol + 2 NAD(+) + H2O = L-histidine + 2 NADH + 3 H(+) [RHEA:20641]
